Methane metabolism - Corynebacterium lizhenjunii
KEGG pathway cliz00680
Organism: Corynebacterium lizhenjunii (Prokaryotes > Bacteria > Actinomycetota > Corynebacterium)
Projected from a reference pathway through KEGG orthologs, so not all of it need apply to this organism.
Class: Metabolism > Energy metabolism

Methane is metabolized principally by methanotrophs and methanogens in the global carbon cycle. Methanotrophs consume methane as the only source of carbon, while methanogens produce methane as a metabolic byproduct. Methylotrophs, which are microorganisms that can obtain energy for growth by oxidizing one-carbon compounds, such as methanol and methane, are situated between methanotrophs and methanogens. Methanogens can obtain energy for growth by converting a limited number of substrates to methane under anaerobic conditions. Three types of methanogenic pathways are known: CO2 to methane, methanol to methane, and acetate to methane. Methanogens use 2-mercaptoethanesulfonate (CoM; coenzyme M) as the terminal methyl carrier in methanogenesis and have four enzymes for CoM biosynthesis. Coenzyme B-Coenzyme M heterodisulfide reductase (Hdr), requiring for the final reaction steps of methanogenic pathway, is divided into two types: cytoplasmic HdrABC in most methanogens and membrane-bound HdrED in Methanosarcina species. In methanotrophs and methyltrophs methane is oxidized to form formaldehyde, which is at the diverging point for further oxidation to CO2 for energy source and assimilation for biosynthesis. There are three pathways that convert formaldehyde to C2 or C3 compounds: serine pathway, ribulose monophosphate pathway, and xylulose monophosphate pathway. The first two pathways are found in prokaryotes and the third is found in yeast. As a special case of methylotrophs, various amines can be used as carbon sources in trimethylamine metabolism.

Serine biosynthesis, glycerate-3P => serine (module M00020, complete in this genome)
Step 1: 3-Phospho-D-glycerate => 3-Phosphonooxypyruvate. 3-Phospho-D-glycerate + NAD+ <=> 3-Phosphonooxypyruvate + NADH + H+ (R01513, EC 1.1.1.95). Catalysed by D-3-phosphoglycerate dehydrogenase / 2-oxoglutarate reductase: G7Y31_05025.
Step 2: 3-Phosphonooxypyruvate => O-Phospho-L-serine. O-Phospho-L-serine + 2-Oxoglutarate <=> 3-Phosphonooxypyruvate + L-Glutamate (R04173, EC 2.6.1.52). Catalysed by phosphoserine aminotransferase: G7Y31_03415.
Step 3: O-Phospho-L-serine => L-Serine. O-Phospho-L-serine + H2O <=> L-Serine + Orthophosphate (R00582, EC 3.1.3.3). Catalysed by phosphoserine phosphatase: serB (G7Y31_09960).

Formaldehyde assimilation, ribulose monophosphate pathway (module M00345, partly present)
Step 1: D-Ribulose 5-phosphate + Formaldehyde => D-arabino-Hex-3-ulose 6-phosphate. Reaction R05338. No gene is listed for this step.
Step 2: D-arabino-Hex-3-ulose 6-phosphate => D-Fructose 6-phosphate. Reaction R05339. No gene is listed for this step.
Step 3: D-Fructose 6-phosphate => D-Fructose 1,6-bisphosphate. ATP + D-Fructose 6-phosphate <=> ADP + D-Fructose 1,6-bisphosphate (R00756, EC 2.7.1.11). Catalysed by ATP-dependent phosphofructokinase / diphosphate-dependent phosphofructokinase: G7Y31_04940.
Step 4: D-Fructose 1,6-bisphosphate <=> D-Glyceraldehyde 3-phosphate. D-Fructose 1,6-bisphosphate <=> Glycerone phosphate + D-Glyceraldehyde 3-phosphate (R01068, EC 4.1.2.13). Catalysed by fructose-bisphosphate aldolase, class II: fbaA (G7Y31_10650).

Further reactions
* Glycine => L-Serine. 5,10-Methylenetetrahydrofolate + Glycine + H2O <=> Tetrahydrofolate + L-Serine (R00945, EC 2.1.2.1). Catalysed by glycine hydroxymethyltransferase: G7Y31_04070.
* 2-Phospho-D-glycerate <=> Phosphoenolpyruvate. 2-Phospho-D-glycerate <=> Phosphoenolpyruvate + H2O (R00658, EC 4.2.1.11). Catalysed by enolase 1/2/3: eno (G7Y31_03995).
* Phosphoenolpyruvate => Oxaloacetate. Orthophosphate + Oxaloacetate <=> H2O + Phosphoenolpyruvate + CO2 (R00345, EC 4.1.1.31). Catalysed by phosphoenolpyruvate carboxylase: ppc (G7Y31_09405).
* Oxaloacetate => (S)-Malate. (S)-Malate + NAD+ <=> Oxaloacetate + NADH + H+ (R00342, EC 1.1.1.37). Catalysed by malate dehydrogenase: G7Y31_08930.
* Acetate <=> Acetyl phosphate. ATP + Acetate <=> ADP + Acetyl phosphate (R00315, EC 2.7.2.1). Catalysed by acetate kinase: G7Y31_10580.
* Acetyl phosphate <=> Acetyl-CoA. Acetyl-CoA + Orthophosphate <=> CoA + Acetyl phosphate (R00230, EC 2.3.1.8). Catalysed by phosphate acetyltransferase: pta (G7Y31_10585).
* Acetate <=> Acetyl-CoA. ATP + Acetate + CoA <=> AMP + Diphosphate + Acetyl-CoA (R00235, EC 6.2.1.1). Catalysed by acetyl-CoA synthetase: G7Y31_01900, G7Y31_03845.
* (2R)-3-Sulfolactate => 3-Sulfopyruvate. (2R)-3-Sulfolactate + NAD+ <=> 3-Sulfopyruvate + NADH + H+ (R07136, EC 1.1.1.37). Catalysed by malate dehydrogenase: G7Y31_08930.
* D-Fructose 1,6-bisphosphate => D-Fructose 6-phosphate. D-Fructose 1,6-bisphosphate + H2O <=> D-Fructose 6-phosphate + Orthophosphate (R00762, EC 3.1.3.11). Catalysed by fructose-1,6-bisphosphatase II: glpX (G7Y31_04125).
* L-Serine => 5,10-Methylenetetrahydromethanopterin. L-Serine + 5,6,7,8-Tetrahydromethanopterin <=> 5,10-Methylenetetrahydromethanopterin + Glycine + H2O (R09099, EC 2.1.2.1). Catalysed by glycine hydroxymethyltransferase: G7Y31_04070.
* 2-Phospho-D-glycerate <=> 3-Phospho-D-glycerate (R01518, EC 5.4.2.11). Catalysed by 2,3-bisphosphoglycerate-dependent phosphoglycerate mutase: G7Y31_01375.
* Formate => CO2. Formate + NAD+ <=> H+ + CO2 + NADH (R00519, EC 1.17.1.9). Catalysed by formate dehydrogenase major subunit: G7Y31_04185, G7Y31_04190; formate dehydrogenase iron-sulfur subunit: G7Y31_04195.
* Coenzyme F420 => Coenzyme F420-3. ATP + Coenzyme F420 + L-Glutamate <=> ADP + Coenzyme F420-3 + Orthophosphate (R09401, EC 6.3.2.32). Catalysed by gamma-F420-2:alpha-L-glutamate ligase: G7Y31_08915.

Modules complete in this genome
* Serine biosynthesis, glycerate-3P => serine (M00020)
